Organism: Salipiger bermudensis HTCC2601. Proteins placed by automatic annotation (unreviewed entries).

Sub-pathway: glutaryl-CoA from L-lysine
Step 6 of 6: dihydrolipoyllysine-residue succinyltransferase (EC 2.3.1.61). Genes: R2601_10834 (Q0FNF0)
  N(6)-[(R)-dihydrolipoyl]-L-lysyl-[protein] + succinyl-CoA = N(6)-[(R)-S(8)-succinyldihydrolipoyl]-L-lysyl-[protein] + CoA [RHEA:15213]

Pathway: L-lysine degradation via saccharopine pathway (amino-acid degradation) in Salipiger bermudensis HTCC2601.
